Mureine biosynthesis in Candidatus Endolissoclinum faulkneri L2

Genome GCF_000319385.1 (Alphaproteobacteria); 9 of 11 orthologous groups present.

- MurA, UDP-N-acetylglucosamine enolpyruvyl transferase (COG0766; EC 2.5.1.7): A1OE_RS00960 (WP_015088005.1, 421 aa)
  phosphoenolpyruvate + UDP-N-acetyl-alpha-D-glucosamine = UDP-N-acetyl-3-O-(1-carboxyvinyl)-alpha-D-glucosamine + phosphate
- MurB, UDP-N-acetylmuramate dehydrogenase (COG0812; 1.3.1.98): A1OE_RS03250 (WP_015088874.1, 306 aa)
  UDP-N-acetyl-alpha-D-muramate + NADP(+) = UDP-N-acetyl-3-O-(1-carboxyvinyl)-alpha-D-glucosamine + NADPH + H(+)
- MurC, UDP-N-acetylmuramate-alanine ligase (COG0773; EC 6.3.2.8): A1OE_RS03245 (WP_320408556.1, 514 aa)
  UDP-N-acetyl-alpha-D-muramate + L-alanine + ATP = UDP-N-acetyl-alpha-D-muramoyl-L-alanine + ADP + phosphate + H(+)
- MurD, UDP-N-acetylmuramoylalanine-D-glutamate ligase (COG0771; EC 6.3.2.9): A1OE_RS03235 (WP_015088870.1, 458 aa)
  UDP-N-acetyl-alpha-D-muramoyl-L-alanine + D-glutamate + ATP = UDP-N-acetyl-alpha-D-muramoyl-L-alanyl-D-glutamate + ADP + phosphate + H(+)
- MurE, UDP-N-acetylmuramyl tripeptide synthase (COG0769; EC 6.3.2.13): A1OE_RS03220 (WP_015088867.1, 487 aa)
  UDP-N-acetyl-alpha-D-muramoyl-L-alanyl-D-glutamate + meso-2,6-diaminopimelate + ATP = UDP-N-acetyl-alpha-D-muramoyl-L-alanyl-gamma-D-glutamyl-meso-2,6-diaminopimelate + ADP + phosphate + H(+)
- MurF, UDP-N-acetylmuramyl pentapeptide synthase (COG0770; EC 6.3.2.10): A1OE_RS03225 (WP_015088868.1, 464 aa)
  UDP-N-acetyl-alpha-D-muramoyl-L-alanyl-gamma-D-glutamyl-L-lysine + D-alanyl-D-alanine + ATP = UDP-N-acetyl-alpha-D-muramoyl-L-alanyl-gamma-D-glutamyl-L-lysyl-D-alanyl-D-alanine + ADP + phosphate + H(+)
- Rfe, UDP-N-acetylmuramyl pentapeptide phosphotransferase/UDP-N-acetylglucosamine-1-phosphate transferase (COG0472; EC 2.7.8.13): A1OE_RS03230 (WP_015088869.1, 361 aa), A1OE_RS03290 (WP_015088898.1, 336 aa)
  UDP-N-acetyl-alpha-D-muramoyl-L-alanyl-gamma-D-glutamyl-L-lysyl-D-alanyl-D-alanine + di-trans,octa-cis-undecaprenyl phosphate = Mur2Ac(oyl-L-Ala-gamma-D-Glu-L-Lys-D-Ala-D-Ala)-di-trans,octa-cis-undecaprenyl diphosphate + UMP
- MurG, UDP-N-acetylglucosamine:LPS N-acetylglucosamine transferase (COG0707; EC 2.4.1.227): A1OE_RS03240 (WP_015088872.1, 367 aa)
  Mur2Ac(oyl-L-Ala-gamma-D-Glu-L-Lys-D-Ala-D-Ala)-di-trans,octa-cis-undecaprenyl diphosphate + UDP-N-acetyl-alpha-D-glucosamine = beta-D-GlcNAc-(1->4)-Mur2Ac(oyl-L-Ala-gamma-D-Glu-L-Lys-D-Ala-D-Ala)-di-trans,octa-cis-undecaprenyl diphosphate + UDP + H(+)
- DdlA, D-alanine-D-alanine ligase (COG1181; EC 6.3.2.4): A1OE_RS03255 (WP_015088875.1, 306 aa)
  2 D-alanine + ATP = D-alanyl-D-alanine + ADP + phosphate + H(+)
Not found in this genome: MurI (COG0796), Alr (COG0787)
